Lipoprotein biosynthesis (diacylglyceryl transfer) in Bombilactobacillus apium

Class: Protein modification. Proteins placed by automatic annotation (unreviewed entries).

Member: phosphatidylglycerol--prolipoprotein diacylglyceryl transferase (EC 2.5.1.145). Genes: lgt (HU830_06690, A0A850R813)
  L-cysteinyl-[prolipoprotein] + a 1,2-diacyl-sn-glycero-3-phospho-(1'-sn-glycerol) = an S-1,2-diacyl-sn-glyceryl-L-cysteinyl-[prolipoprotein] + sn-glycerol 1-phosphate + H(+) [RHEA:56712]
